N-acetylneuraminate degradation in Psittacicella gerlachiana

Class: Amino-sugar metabolism. Proteins placed by automatic annotation (unreviewed entries).

Sub-pathway: D-fructose 6-phosphate from N-acetylneuraminate
Step 3 of 5: N-acylglucosamine-6-phosphate 2-epimerase (EC 5.1.3.9). Genes: CKF59_00050 (A0A3A1YN82)
  an N-acyl-D-glucosamine 6-phosphate = an N-acyl-D-mannosamine 6-phosphate [RHEA:23932]
Step 5 of 5: glucosamine-6-phosphate deaminase (EC 3.5.99.6). Genes: nagB (CKF59_00065, A0A3A1YNW6)
  alpha-D-glucosamine 6-phosphate + H2O = beta-D-fructose 6-phosphate + NH4(+) [RHEA:12172]
